Organism: Prauserella muralis. Proteins placed by automatic annotation (unreviewed entries).

Sub-pathway: 2-oxobutanoate from L-threonine
Step 1 of 1: threonine ammonia-lyase (EC 4.3.1.19). Genes: ilvA (BAY60_32160, A0A2V4AIJ5), BAY60_27585 (A0A2V4ANK1)
  L-threonine = 2-oxobutanoate + NH4(+) [RHEA:22108]

Sub-pathway: 2-oxobutanoate from pyruvate
Step 1 of 3: (R)-citramalate synthase (EC 2.3.3.21). Genes: BAY60_11145 (A0A2V4AYF2)
  pyruvate + acetyl-CoA + H2O = (3R)-citramalate + CoA + H(+) [RHEA:19045]

Sub-pathway: L-isoleucine from 2-oxobutanoate
Step 1 of 4: acetolactate synthase (EC 2.2.1.6). Genes: BAY60_11110 (A0A2V4AYQ9), BAY60_11115 (A0A2V4B1L8)
  2 pyruvate + H(+) = (2S)-2-acetolactate + CO2 [RHEA:25249]
Step 2 of 4: ketol-acid reductoisomerase (NADP(+)) (EC 1.1.1.86); ketol-acid reductoisomerase [NAD(P)(+)] (EC 1.1.1.383). Genes: ilvC (BAY60_11120, A0A2V4AYP0)
  (2R)-2,3-dihydroxy-3-methylbutanoate + NADP(+) = (2S)-2-acetolactate + NADPH + H(+) [RHEA:22068]
  (2R,3R)-2,3-dihydroxy-3-methylpentanoate + NADP(+) = (S)-2-ethyl-2-hydroxy-3-oxobutanoate + NADPH + H(+) [RHEA:13493]
Step 3 of 4: dihydroxy-acid dehydratase (EC 4.2.1.9). Genes: ilvD (BAY60_10800, A0A2V4AYA2), ilvD (BAY60_11095, A0A2V4AYR8)
  (2R)-2,3-dihydroxy-3-methylbutanoate = 3-methyl-2-oxobutanoate + H2O [RHEA:24809]
  (2R,3R)-2,3-dihydroxy-3-methylpentanoate = (S)-3-methyl-2-oxopentanoate + H2O [RHEA:27694]
Step 3 of 4: dihydroxy-acid dehydratase (EC 4.2.1.9). Genes: ilvD (BAY60_33545, A0A2V4AEN5)
  (2R,3R)-2,3-dihydroxy-3-methylpentanoate = (S)-3-methyl-2-oxopentanoate + H2O [RHEA:27694]
  (2R)-2,3-dihydroxy-3-methylbutanoate = 3-methyl-2-oxobutanoate + H2O [RHEA:24809]
Step 4 of 4: branched-chain-amino-acid transaminase (EC 2.6.1.42). Genes: BAY60_12310 (A0A2V4BC87)
  L-isoleucine + 2-oxoglutarate = (S)-3-methyl-2-oxopentanoate + L-glutamate [RHEA:24801]
  L-valine + 2-oxoglutarate = 3-methyl-2-oxobutanoate + L-glutamate [RHEA:24813]
  L-leucine + 2-oxoglutarate = 4-methyl-2-oxopentanoate + L-glutamate [RHEA:18321]

Pathway: L-isoleucine biosynthesis (amino-acid biosynthesis) in Prauserella muralis.
